Lipoprotein biosynthesis (N-acyl transfer) in Caballeronia terrestris

Class: Protein modification. Proteins placed by automatic annotation (unreviewed entries).

Member: apolipoprotein N-acyltransferase (EC 2.3.1.269). Genes: lnt (AWB67_00529, A0A158FDK0)
  N-terminal S-1,2-diacyl-sn-glyceryl-L-cysteinyl-[lipoprotein] + a glycerophospholipid = N-acyl-S-1,2-diacyl-sn-glyceryl-L-cysteinyl-[lipoprotein] + a 2-acyl-sn-glycero-3-phospholipid + H(+) [RHEA:48228]
